Organism: Fusarium napiforme. Proteins placed by automatic annotation (unreviewed entries).

Other members. Genes: FNAPI_4924 (A0A8H5NBD9)

Pathway: ergosterol biosynthesis (steroid metabolism) in Fusarium napiforme.
